Organism: Calamus simplicifolius
Source: MapMan bin assignment (PLAZA 5.0)

Proton:cation antiporter (10):
CALSI_Maker00030846 CALSI_Maker00019061 CALSI_Maker00026388 CALSI_Maker00000857 CALSI_Maker00035950 CALSI_Maker00043120 CALSI_Maker00041247 CALSI_Maker00009556 CALSI_Maker00025219 CALSI_Maker00048198

Proton:lithium/sodium cation antiporter (3):
CALSI_Maker00014813, CALSI_Maker00027321, CALSI_Maker00025508

MapMan bin: Solute transport > carrier-mediated transport > CPA superfamily > CPA-1 family
Identifier: 24.2.8.1
Parent bin: Solute transport > carrier-mediated transport > CPA superfamily
Child terms with annotated genes: Solute transport > carrier-mediated transport > CPA superfamily > CPA-1 family > proton:cation antiporter (NHX) (10); Solute transport > carrier-mediated transport > CPA superfamily > CPA-1 family > proton:lithium/sodium cation antiporter (SOS1) (3)
